Kctd12
Organism: Mus musculus (translated from human by orthology)
Evidence: text mining, prediction, high-throughput screens or automatic expansion of pathway diagrams; not curated as such by hand
Identifier: A0A0R4J2B2

Text-mined or predicted regulation:
1. Egf (Pro-epidermal growth factor) acts on Kctd12 [BEL-Large-Corpus; PMID 17081983]
2. Prkcb (Protein kinase C beta type) acts on Kctd12 [NetworKIN; PMID 17570479]
3. Prkdc (DNA-dependent protein kinase catalytic subunit) acts on Kctd12 [NetworKIN; PMID 17570479]
4. Transcription factors without a cited paper, each regulates transcription of Kctd12: Ctcf, E2f4, Egr1, Foxa1, Hnf4a, Mitf, Runx1, Stat1, Tal1, Tfap2c, Tp53, Vdr [PAZAR, DoRothEA confidence D]; Gata2 [ARACNe-GTEx, ENCODE-proximal, PAZAR, DoRothEA confidence D]; Lyl1 [ARACNe-GTEx, ReMap, DoRothEA confidence C]